Organism: Triticum turgidum
Source: MapMan bin assignment (PLAZA 5.0)

ATPase components (22):
TRITD7Av1G204500, TRITD7Av1G201040, TRITD3Bv1G232810, TRITD7Bv1G158050, TRITD2Av1G022180, TRITD2Av1G020270, TRITD7Bv1G023210, TRITD6Av1G214440, TRITD2Av1G263590, TRITD6Av1G065150, TRITD3Av1G241350, TRITD2Bv1G027170, TRITD2Bv1G029420, TRITD6Bv1G084780, TRITD7Bv1G227970, TRITD7Av1G049470, TRITD2Bv1G226260, TRITD6Bv1G071260, TRITD7Bv1G144280, TRITD4Bv1G118160, TRITD7Av1G274900, TRITD4Av1G055830

Non-ATPase components (39):
TRITD4Av1G031790, TRITD4Av1G212230, TRITD7Av1G016760, TRITD1Bv1G124290, TRITD2Bv1G171050, TRITD2Bv1G156820, TRITD4Bv1G138030, TRITD3Bv1G225220, TRITD4Av1G191610, TRITD6Bv1G049740, TRITD1Bv1G150670, TRITD1Av1G153610, TRITD7Bv1G176380, TRITD4Bv1G014770, TRITD7Av1G224920, TRITD2Bv1G233120, TRITD4Bv1G197240, TRITD4Av1G244730, TRITD5Av1G165860, TRITD6Av1G037000, TRITD7Bv1G176390, TRITD1Av1G164890, TRITD3Av1G089200, TRITD3Bv1G091970, TRITD2Av1G248360,
TRITD1Bv1G191670, TRITD7Av1G227360, TRITD2Bv1G211780, TRITD1Av1G128790, TRITD2Av1G269700, TRITD3Av1G235520, TRITD7Bv1G173320, TRITD6Av1G131880, TRITD6Bv1G126300, TRITD2Av1G250090, TRITD2Bv1G210540, TRITD1Av1G200950, TRITD5Av1G186940, TRITD2Av1G190920

MapMan bin: Protein homeostasis > ubiquitin-proteasome system > 26S proteasome > 19S regulatory particle
Identifier: 19.2.5.2
Parent bin: Protein homeostasis > ubiquitin-proteasome system > 26S proteasome
Child terms with annotated genes: Protein homeostasis > ubiquitin-proteasome system > 26S proteasome > 19S regulatory particle > ATPase components (22); Protein homeostasis > ubiquitin-proteasome system > 26S proteasome > 19S regulatory particle > non-ATPase components (39)
